Organism: Musa acuminata
Source: MapMan bin assignment (PLAZA 5.0)

Component DRE2 (2):
Ma10_g08020, Ma11_g20570

Component TAH18 (1):
Ma01_g05250

MapMan bin: Coenzyme metabolism > iron-sulfur cluster assembly machinery > cytosolic CIA system > assembly phase > electron donor complex
Identifier: 7.11.3.1.1
Parent bin: Coenzyme metabolism > iron-sulfur cluster assembly machinery > cytosolic CIA system > assembly phase
Child terms with annotated genes: Coenzyme metabolism > iron-sulfur cluster assembly machinery > cytosolic CIA system > assembly phase > electron donor complex > component DRE2 (2); Coenzyme metabolism > iron-sulfur cluster assembly machinery > cytosolic CIA system > assembly phase > electron donor complex > component TAH18 (1)
